Enzyme classification > EC_2 transferases > EC_2.6 transferase transferring nitrogenous group
Capsicum annuum, MapMan bin assignment (PLAZA 5.0)

Identifier: 50.2.6
Parent bin: Enzyme classification > EC_2 transferases

Genes assigned to this bin (2):
- CAN.G137.23
- CAN.G790.60
